Organism: Homo sapiens
Evidence: text mining, prediction, high-throughput screens or automatic expansion of pathway diagrams; not curated as such by hand

Text-mined or predicted regulation:
1. AR (Androgen receptor) regulates transcription of [this gene product] [HTRIdb, PAZAR, DoRothEA confidence D; PMID 20610535]
2. Transcription factors without a cited paper, each regulates transcription of [this gene product]: BDP1, CEBPB, EP300, GTF2B, HSF1, POLR3A, TBP [ENCODE-proximal]; BRF2, EHF, ELF5 [ReMap, DoRothEA confidence D]; CEBPA, E2F4, EGR1, ETS1, FOS, GATA2, HNF4A, SOX2, STAT1 [PAZAR, DoRothEA confidence D]

Target: SACM1L
Identifier: Q9NTJ5
Protein name: Phosphatidylinositol-3-phosphatase SAC1